Putrescine degradation in Marmota marmota marmota

Class: Amine and polyamine degradation. Proteins placed by automatic annotation (unreviewed entries).

Sub-pathway: N-acetylputrescine from putrescine
Step 1 of 1: diamine N-acetyltransferase (EC 2.3.1.57). Genes: SAT1 (A0A8C5Z3X4)
  an alkane-alpha,omega-diamine + acetyl-CoA = an N-acetylalkane-alpha,omega-diamine + CoA + H(+) [RHEA:11116]
  spermidine + acetyl-CoA = N(1)-acetylspermidine + CoA + H(+) [RHEA:28150]
  spermine + acetyl-CoA = N(1)-acetylspermine + CoA + H(+) [RHEA:33099]
